Predicted complex HARS1-N4BP1-NR2C2AP-PLXNA4 and others
Organism: Homo sapiens
Complex Portal accession: CPX-12897

Components:
N4BP1 (NEDD4-binding protein 1, UniProt O75113)
HARS1 (Histidine--tRNA ligase, cytoplasmic, UniProt P12081)
NR2C2AP (Nuclear receptor 2C2-associated protein, UniProt Q86WQ0)
SGCZ (Zeta-sarcoglycan, UniProt Q96LD1)
PLXNA4 (Plexin-A4, UniProt Q9HCM2)

hu.MAP: huMAP3_14638.1
Evidence: machine learning method evidence used in automatic assertion (ECO:0008004)